NOTCH1 regulation of endothelial cell calcification
Canis familiaris pathway, WikiPathways WP3413
This pathway was inferred from Homo sapiens pathway WP3413.gpml (WP3413_r137969) with a 94.0% conversion rate.
Classified as: regulatory pathway

Model of NOTCH1 regulation of human endothelial cell calcification.


Proteins on this pathway have targeted assays available via the CPTAC Assay Portal.

Interactions (the order is not curated; it follows the arrows of the diagram):
1. Flow / Shear stress -> NOTCH1
2. (DLL1, DLL3, DLL4, JAG1, JAG2) -> NOTCH1
3. cell -> Extracellular Matrix

Genes and proteins (18): SOX6, NOTCH1, LPAR1, VEGFA, ITGA1, FGFR3, GJA5, SAT1, ALPL, CALU, MGP, PLAT, PTHrP, DLL1, DLL3, DLL4, JAG1, JAG2

Diagram labels: Valve endothelium; Calcification; Interstitial Cell
References:
- White MP et al. (2015) NOTCH1 regulates matrix gla protein and calcificationgene networks in human valve endothelium. J Mol Cell Cardiol. PMID 25871831